# Integrated stress response (ISR) signaling pathway - Trichoplax adhaerens (placozoan)
KEGG pathway tad04156
Organism: Trichoplax adhaerens (placozoan) (Eukaryotes > Animals > other Eumetazoa > Placozoans)
Genes are placed on KEGG's reference pathway by orthology. The organism may not use every step.
Class: Cellular Processes > Cell growth and death

Genes
TRIADDRAFT_63625: hypothetical protein [K09490; EC 5.6.1.10]
TRIADDRAFT_51839: hypothetical protein [K16196; EC 2.7.11.1]
TRIADDRAFT_35852: expressed hypothetical protein [K08341]
TRIADDRAFT_37901: gabarap protein [K08341]
TRIADDRAFT_57068: Hsp90 [K04079]
TRIADDRAFT_63474: expressed hypothetical protein [K22758]
TRIADDRAFT_28764: hypothetical protein [K23010; EC 3.4.24.-]
TRIADDRAFT_56780: hypothetical protein [K29051]
TRIADDRAFT_38259: hypothetical protein [K08675; EC 3.4.21.53]
TRIADDRAFT_55607: hypothetical protein [K16194; EC 2.7.11.1]
TRIADDRAFT_27982: hypothetical protein [K03237]
TRIADDRAFT_23922: hypothetical protein [K03238]
TRIADDRAFT_37737: eukaryotic translation initiation factor 2 gamma [K03242]
TRIADDRAFT_20160: hypothetical protein [K03239]
TRIADDRAFT_58132: hypothetical protein [K03754]
TRIADDRAFT_58011: hypothetical protein [K03241]
TRIADDRAFT_31911: hypothetical protein [K03680]
TRIADDRAFT_64196: hypothetical protein [K03240]
trnM(cau) (TradoM_t11): tRNA-Met [K14230]
trnM(cau) (TradoM_t20): tRNA-Met [K14230]
TRIADDRAFT_20850: hypothetical protein [K06269; EC 3.1.3.16]
TRIADDRAFT_27087: hypothetical protein [K06269; EC 3.1.3.16]
TRIADDRAFT_30170: protein phosphatase 1 catalytic subunit gamma isoform [K06269; EC 3.1.3.16]
TRIADDRAFT_63596: expressed hypothetical protein [K04374]
TRIADDRAFT_64372: hypothetical protein [K04043]
TRIADDRAFT_54071: hypothetical protein [K04077; EC 5.6.1.7]
TRIADDRAFT_57462: hypothetical protein [K07203; EC 2.7.11.1]
TRIADDRAFT_21042: hypothetical protein [K07204]
TRIADDRAFT_58260: hypothetical protein [K20402]
TRIADDRAFT_21796: hypothetical protein [K08266]
TRIADDRAFT_53547: hypothetical protein [K11137]
TRIADDRAFT_51768: hypothetical protein [K20403]
TRIADDRAFT_57142: hypothetical protein [K07232; EC 4.3.2.7]
